Organism: Rotaria socialis. Proteins placed by automatic annotation (unreviewed entries).

Other members. Genes: UJA718_LOCUS15013 (A0A818BUS3)

Pathway: methylglyoxal degradation (secondary metabolite metabolism) in Rotaria socialis.
